Organism: Bacteroides stercorirosoris. Proteins placed by automatic annotation (unreviewed entries).

Sub-pathway: (S)-tetrahydrodipicolinate from L-aspartate
Step 1 of 4: aspartate kinase (EC 2.7.2.4). Genes: SAMN05444350_116131 (A0A1M6GYD9)
  L-aspartate + ATP = 4-phospho-L-aspartate + ADP [RHEA:23776]
Step 1 of 4: aspartate kinase (EC 2.7.2.4); homoserine dehydrogenase (EC 1.1.1.3). Genes: SAMN05444350_13218 (A0A1M6JUM3)
  L-aspartate + ATP = 4-phospho-L-aspartate + ADP [RHEA:23776]
  L-homoserine + NAD(+) = L-aspartate 4-semialdehyde + NADH + H(+) [RHEA:15757]
  L-homoserine + NADP(+) = L-aspartate 4-semialdehyde + NADPH + H(+) [RHEA:15761]
Step 2 of 4: aspartate-semialdehyde dehydrogenase (EC 1.2.1.11). Genes: asd (SAMN05444350_10759, A0A1M6DQ96)
  L-aspartate 4-semialdehyde + phosphate + NADP(+) = 4-phospho-L-aspartate + NADPH + H(+) [RHEA:24284]
Step 3 of 4: 4-hydroxy-tetrahydrodipicolinate synthase (EC 4.3.3.7). Genes: dapA (SAMN05444350_1131, A0A1M6FUK0)
  L-aspartate 4-semialdehyde + pyruvate = (2S,4S)-4-hydroxy-2,3,4,5-tetrahydrodipicolinate + H2O + H(+) [RHEA:34171]

Sub-pathway: DL-2,6-diaminopimelate from (S)-tetrahydrodipicolinate
Step 1 of 1: diaminopimelate dehydrogenase (EC 1.4.1.16). Genes: SAMN05444350_1286 (A0A1M6JAA6)
  meso-2,6-diaminopimelate + NADP(+) + H2O = (S)-2-amino-6-oxoheptanedioate + NH4(+) + NADPH + H(+) [RHEA:13561]

Sub-pathway: LL-2,6-diaminopimelate from (S)-tetrahydrodipicolinate (aminotransferase route)
Step 1 of 1: LL-diaminopimelate aminotransferase (EC 2.6.1.83). Genes: dapL (SAMN05444350_11480, A0A1M6G9X8)
  (2S,6S)-2,6-diaminopimelate + 2-oxoglutarate = (S)-2,3,4,5-tetrahydrodipicolinate + L-glutamate + H2O + H(+) [RHEA:23988]

Sub-pathway: DL-2,6-diaminopimelate from LL-2,6-diaminopimelate
Step 1 of 1: diaminopimelate epimerase (EC 5.1.1.7). Genes: dapF (SAMN05444350_11479, A0A1M6G9W2)
  (2S,6S)-2,6-diaminopimelate = meso-2,6-diaminopimelate [RHEA:15393]

Sub-pathway: L-lysine from DL-2,6-diaminopimelate
Step 1 of 1: diaminopimelate decarboxylase (EC 4.1.1.20). Genes: lysA (SAMN05444350_116132, A0A1M6GYI0)
  meso-2,6-diaminopimelate + H(+) = L-lysine + CO2 [RHEA:15101]

Pathway: L-lysine biosynthesis via DAP pathway (amino-acid biosynthesis) in Bacteroides stercorirosoris.
